# evm.TU.supercontig_6.121 targets

Organism: Carica papaya
Source: PlantRegMap
Method: promoter motif matches that lie in conserved elements or pass the FunTFBS conservation filter

Targets with a functional binding site (FunTFBS) (24):
evm.TU.supercontig_0.26, evm.TU.supercontig_104.32, evm.TU.supercontig_116.88, evm.TU.supercontig_141.9, evm.TU.supercontig_146.67, evm.TU.supercontig_148.37, evm.TU.supercontig_150.12, evm.TU.supercontig_16.33, evm.TU.supercontig_19.145, evm.TU.supercontig_2.29, evm.TU.supercontig_2.61, evm.TU.supercontig_20.198, evm.TU.supercontig_245.5, evm.TU.supercontig_274.3, evm.TU.supercontig_30.132, evm.TU.supercontig_349.4, evm.TU.supercontig_41.40, evm.TU.supercontig_46.70, evm.TU.supercontig_75.119, evm.TU.supercontig_77.40, evm.TU.supercontig_77.41, evm.TU.supercontig_84.33, evm.TU.supercontig_85.39, evm.TU.supercontig_89.60

Targets with a motif in a conserved element (34):
evm.TU.contig_27586 evm.TU.supercontig_100.27 evm.TU.supercontig_111.9 evm.TU.supercontig_112.80 evm.TU.supercontig_117.26 evm.TU.supercontig_144.24 evm.TU.supercontig_146.6 evm.TU.supercontig_152.19 evm.TU.supercontig_153.3 evm.TU.supercontig_160.8 evm.TU.supercontig_165.25 evm.TU.supercontig_21.110 evm.TU.supercontig_217.10 evm.TU.supercontig_244.6 evm.TU.supercontig_26.270 evm.TU.supercontig_29.118 evm.TU.supercontig_3.117 evm.TU.supercontig_3.98 evm.TU.supercontig_36.146 evm.TU.supercontig_40.30 evm.TU.supercontig_44.14 evm.TU.supercontig_48.10 evm.TU.supercontig_52.15 evm.TU.supercontig_6.162 evm.TU.supercontig_6.243
evm.TU.supercontig_62.66 evm.TU.supercontig_62.78 evm.TU.supercontig_66.53 evm.TU.supercontig_66.54 evm.TU.supercontig_70.22 evm.TU.supercontig_743.1 evm.TU.supercontig_8.75 evm.TU.supercontig_82.26 evm.TU.supercontig_87.54
